MapMan bin: Protein biosynthesis > mRNA quality control
Species: Citrus clementina
Database: MapMan bin assignment (PLAZA 5.0)
Identifier: 17.3
Parent bin: Protein biosynthesis
Child terms with annotated genes: Protein biosynthesis > mRNA quality control > Exon Junction complex (EJC) (10); Protein biosynthesis > mRNA quality control > NMD Nonsense-Mediated Decay (15); Protein biosynthesis > mRNA quality control > NGD No-Go Decay (7)

Protein biosynthesis > mRNA quality control > Exon Junction complex (EJC) (10):
- LOC18041519 (partner of Y14 and mago)
- LOC18053075 (RNA-binding protein Y14)
- LOC18044801 (eukaryotic initiation factor 4A-3)
- LOC18048347 (protein mago nashi homolog)
- LOC18041896 (pinin)
- LOC18036334 (apoptotic chromatin condensation inducer in the nucleus)
- LOC18034244 (serine/arginine repetitive matrix protein 1)
- LOC18036866 (protein MLN51 homolog)
- Ciclev10010311m.g
- LOC18046471 (serine/arginine-rich splicing factor SR45)

Protein biosynthesis > mRNA quality control > NMD Nonsense-Mediated Decay (15):
Ciclev10015328m.g, Ciclev10023375m.g, Ciclev10024086m.g, Ciclev10024224m.g, Ciclev10033615m.g, LOC18034390, LOC18035476, LOC18035577, LOC18041340, LOC18048668, LOC18049163, LOC18050150, LOC18050789, LOC18051536, LOC18056141

Protein biosynthesis > mRNA quality control > NGD No-Go Decay (7):
LOC18031395, LOC18038525, LOC18040876, LOC18046980, LOC18048105, LOC18048483, LOC18053945
